Organism: Avicennia marina
Source: MapMan bin assignment (PLAZA 5.0)

Component PIG-K (1):
MSTRG.15061

Component PIG-S (1):
MSTRG.17999

Component PIG-T (1):
MSTRG.18843

Component PIG-U (1):
MSTRG.13821

Component GAA1 (1):
MSTRG.3290

MapMan bin: Protein modification > lipidation > glycophosphatidylinositol (GPI) anchor addition > GPI transamidase complex
Identifier: 18.3.4.2
Parent bin: Protein modification > lipidation > glycophosphatidylinositol (GPI) anchor addition
Child terms with annotated genes: Protein modification > lipidation > glycophosphatidylinositol (GPI) anchor addition > GPI transamidase complex > component PIG-K (1); Protein modification > lipidation > glycophosphatidylinositol (GPI) anchor addition > GPI transamidase complex > component PIG-S (1); Protein modification > lipidation > glycophosphatidylinositol (GPI) anchor addition > GPI transamidase complex > component PIG-T (1); Protein modification > lipidation > glycophosphatidylinositol (GPI) anchor addition > GPI transamidase complex > component PIG-U (1); Protein modification > lipidation > glycophosphatidylinositol (GPI) anchor addition > GPI transamidase complex > component GAA1 (1)
